Pathway: Two-component system - Propioniciclava soli
KEGG pathway psoi02020
Organism: Propioniciclava soli (Prokaryotes > Bacteria > Actinomycetota > Propioniciclava)
The steps and any description are KEGG's general ones. This genome's genes are matched to them by orthology.
Only part of this genome's gene assignments is listed here.
Class: Environmental Information Processing > Signal transduction

[Interactions and regulation (reference wiring, genes placed by orthology)]
mtrB activates mtrA by phosphorylation.
mtrA induces expression of dnaA.

[Genes]
cydB (PCC79_14645): cytochrome bd ubiquinol oxidase subunit II [K00426; EC 7.1.1.7]
glsA (PCC79_00680): glutaminase [K01425; EC 3.5.1.2]
pstS (PCC79_02485): phosphate transport system substrate-binding protein [K02040]
dnaA (PCC79_00005): chromosomal replication initiator protein [K02313]
uraH (PCC79_06015): 5-hydroxyisourate hydrolase [K07127; EC 3.5.2.17]
PCC79_00255: D-alanyl-D-alanine carboxypeptidase family protein [K07260; EC 3.4.17.14]
mtrB (PCC79_06475): two-component system, OmpR family, sensor histidine kinase MtrB [K07654; EC 2.7.13.3]
mtrA (PCC79_06470): two-component system, OmpR family, response regulator MtrA [K07670]
PCC79_01515: TRAP transporter large permease [K11690]
